A KEGG organism pathway
Organism: Vreelandella alkaliphila (Prokaryotes > Bacteria > other Gammaproteobacteria > Vreelandella)
Projected from a reference pathway through KEGG orthologs, so not all of it need apply to this organism.

## Reaction sequence 1
1. D-Fructose 6-phosphate + D-Glyceraldehyde 3-phosphate <=> D-Erythrose 4-phosphate + D-Xylulose 5-phosphate (R01067, EC 2.2.1.1). Catalysed by transketolase: tkt (CUU95_05610).
2. D-Erythrose 4-phosphate + D-Fructose 6-phosphate <=> Sedoheptulose 7-phosphate + D-Glyceraldehyde 3-phosphate. Sedoheptulose 7-phosphate + D-Glyceraldehyde 3-phosphate <=> D-Erythrose 4-phosphate + D-Fructose 6-phosphate (R08575, EC 2.2.1.2). Catalysed by transaldolase: tal (CUU95_17860).
3. Sedoheptulose 7-phosphate + D-Glyceraldehyde 3-phosphate <=> D-Ribose 5-phosphate + D-Xylulose 5-phosphate (R01641, EC 2.2.1.1). Catalysed by transketolase: tkt.
4. D-Xylulose 5-phosphate <=> D-Ribulose 5-phosphate. D-Ribulose 5-phosphate <=> D-Xylulose 5-phosphate (R01529, EC 5.1.3.1). Catalysed by ribulose-phosphate 3-epimerase: CUU95_00135.
5. D-Ribulose 5-phosphate <=> D-Ribose 5-phosphate. D-Ribose 5-phosphate <=> D-Ribulose 5-phosphate (R01056, EC 5.3.1.6). Catalysed by ribose 5-phosphate isomerase A: CUU95_05785.

## Reaction sequence 2
1. beta-D-Glucose 6-phosphate => D-Glucono-1,5-lactone 6-phosphate. beta-D-Glucose 6-phosphate + NADP+ <=> D-Glucono-1,5-lactone 6-phosphate + NADPH + H+ (R02736, EC 1.1.1.363, 1.1.1.49). Catalysed by glucose-6-phosphate 1-dehydrogenase: zwf (CUU95_17180).
2. D-Glucono-1,5-lactone 6-phosphate => 6-Phospho-D-gluconate. D-Glucono-1,5-lactone 6-phosphate + H2O <=> 6-Phospho-D-gluconate (R02035, EC 3.1.1.31). Catalysed by 6-phosphogluconolactonase: pgl (CUU95_17175).
3. 6-Phospho-D-gluconate => 2-Dehydro-3-deoxy-6-phospho-D-gluconate. 6-Phospho-D-gluconate <=> 2-Dehydro-3-deoxy-6-phospho-D-gluconate + H2O (R02036, EC 4.2.1.12). Catalysed by phosphogluconate dehydratase: CUU95_17135.
4. 2-Dehydro-3-deoxy-6-phospho-D-gluconate <=> D-Glyceraldehyde 3-phosphate + Pyruvate (R05605, EC 4.1.2.14). Catalysed by 2-dehydro-3-deoxyphosphogluconate aldolase / (4S)-4-hydroxy-2-oxoglutarate aldolase: CUU95_17170.

## Reaction sequence 3 (genes listed for only part of it)
1. beta-D-Glucose 6-phosphate => D-Glucono-1,5-lactone 6-phosphate. Reaction R02736 (zwf), as in step 1 of reaction sequence 2. Alternatively: beta-D-Glucose 6-phosphate + NAD+ <=> D-Glucono-1,5-lactone 6-phosphate + NADH + H+ (R10907, EC 1.1.1.363). Catalysed by glucose-6-phosphate 1-dehydrogenase: zwf.
2. D-Glucono-1,5-lactone 6-phosphate => 6-Phospho-D-gluconate. Reaction R02035 (pgl), as in step 2 of reaction sequence 2.
3. 6-Phospho-D-gluconate => D-Ribulose 5-phosphate. Reaction R01528 or R10221. No gene is listed for this step.
4. D-Ribulose 5-phosphate <=> D-Xylulose 5-phosphate. Reaction R01529 (CUU95_00135), as in step 4 of reaction sequence 1.
5. From the product of step 3: D-Ribulose 5-phosphate <=> D-Ribose 5-phosphate. Reaction R01056 (CUU95_05785), as in step 5 of reaction sequence 1.
6. D-Ribose 5-phosphate + D-Xylulose 5-phosphate <=> Sedoheptulose 7-phosphate + D-Glyceraldehyde 3-phosphate. Reaction R01641 (tkt), as in step 3 of reaction sequence 1.
7. Sedoheptulose 7-phosphate + D-Glyceraldehyde 3-phosphate <=> D-Erythrose 4-phosphate + D-Fructose 6-phosphate. Reaction R08575 (tal), as in step 2 of reaction sequence 1.
8. D-Erythrose 4-phosphate + D-Xylulose 5-phosphate <=> D-Fructose 6-phosphate + D-Glyceraldehyde 3-phosphate. Reaction R01067 (tkt), as in step 1 of reaction sequence 1.
9. D-Fructose 6-phosphate <=> alpha-D-Glucose 6-phosphate. alpha-D-Glucose 6-phosphate <=> D-Fructose 6-phosphate (R13199, EC 5.3.1.9). Catalysed by glucose-6-phosphate isomerase: CUU95_12705, CUU95_13065, CUU95_17340.
10. alpha-D-Glucose 6-phosphate <=> beta-D-Glucose 6-phosphate (R02739, EC 5.3.1.9). Catalysed by glucose-6-phosphate isomerase: CUU95_12705, CUU95_13065, CUU95_17340.

## Reaction sequence 4 (genes listed for only part of it)
1. D-Ribulose 5-phosphate + Formaldehyde <=> D-arabino-Hex-3-ulose 6-phosphate. Reaction R05338. No gene is listed for this step.
2. D-arabino-Hex-3-ulose 6-phosphate <=> D-Fructose 6-phosphate. Reaction R05339. No gene is listed for this step.
3. D-Fructose 6-phosphate => D-Fructose 1,6-bisphosphate. ATP + D-Fructose 6-phosphate <=> ADP + D-Fructose 1,6-bisphosphate (R00756, EC 2.7.1.11). Catalysed by ATP-dependent phosphofructokinase / diphosphate-dependent phosphofructokinase: CUU95_14745.
4. D-Fructose 1,6-bisphosphate <=> D-Glyceraldehyde 3-phosphate. D-Fructose 1,6-bisphosphate <=> Glycerone phosphate + D-Glyceraldehyde 3-phosphate (R01068, EC 4.1.2.13). Catalysed by fructose-bisphosphate aldolase, class II: CUU95_05635.

## Further reactions
  D-Ribose 5-phosphate <=> 5-Phospho-alpha-D-ribose 1-diphosphate. ATP + D-Ribose 5-phosphate <=> AMP + 5-Phospho-alpha-D-ribose 1-diphosphate (R01049, EC 2.7.6.1). Catalysed by ribose-phosphate pyrophosphokinase: CUU95_00325.
  D-Fructose 6-phosphate <=> D-Fructose 1,6-bisphosphate. Diphosphate + D-Fructose 6-phosphate <=> Orthophosphate + D-Fructose 1,6-bisphosphate (R00764, EC 2.7.1.90). Catalysed by ATP-dependent phosphofructokinase / diphosphate-dependent phosphofructokinase: CUU95_14745.
  alpha-D-Glucose 6-phosphate <=> beta-D-Fructose 6-phosphate (R02740, EC 5.3.1.9). Catalysed by glucose-6-phosphate isomerase: CUU95_12705, CUU95_13065, CUU95_17340.
  D-Gluconic acid => 6-Phospho-D-gluconate. ATP + D-Gluconic acid <=> ADP + 6-Phospho-D-gluconate (R01737, EC 2.7.1.12). Catalysed by gluconokinase: CUU95_01125.
  D-Glycerate => 2-Phospho-D-glycerate. D-Glycerate + ATP <=> 2-Phospho-D-glycerate + ADP (R08572, EC 2.7.1.165). Catalysed by glycerate 2-kinase: CUU95_17400.
  alpha-D-Ribose 1-phosphate <=> D-Ribose 5-phosphate (R01057, EC 5.4.2.2, 5.4.2.7). Catalysed by phosphoglucomutase: CUU95_12700; phosphopentomutase: CUU95_01525; phosphomannomutase / phosphoglucomutase: CUU95_03495.
  2-Deoxy-D-ribose 1-phosphate <=> 2-Deoxy-D-ribose 5-phosphate (R02749, EC 5.4.2.7). Catalysed by phosphopentomutase: CUU95_01525.
  2-Deoxy-D-ribose 5-phosphate <=> D-Glyceraldehyde 3-phosphate. 2-Deoxy-D-ribose 5-phosphate <=> D-Glyceraldehyde 3-phosphate + Acetaldehyde (R01066, EC 4.1.2.4). Catalysed by deoxyribose-phosphate aldolase: CUU95_01515.
  D-Glucose => D-Glucono-1,5-lactone. D-Glucose + Ubiquinone <=> D-Glucono-1,5-lactone + Ubiquinol (R06620, EC 1.1.5.2). Catalysed by quinoprotein glucose dehydrogenase: CUU95_01915.

This pathway is Pentose phosphate pathway - Vreelandella alkaliphila.
KEGG pathway halk00030
Class: Metabolism > Carbohydrate metabolism

The pentose phosphate pathway is a process of glucose turnover that produces NADPH as reducing equivalents and pentoses as essential parts of nucleotides. There are two different phases in the pathway. One is irreversible oxidative phase in which glucose-6P is converted to ribulose-5P by oxidative decarboxylation, and NADPH is generated. The other is reversible non-oxidative phase in which phosphorylated sugars are interconverted to generate xylulose-5P, ribulose-5P, and ribose-5P. Phosphoribosyl pyrophosphate (PRPP) formed from ribose-5P is an activated compound used in the biosynthesis of histidine and purine/pyrimidine nucleotides. This pathway map also shows the Entner-Doudoroff pathway where 6-P-gluconate is dehydrated and then cleaved into pyruvate and glyceraldehyde-3P.

## Modules complete in this genome
  PRPP biosynthesis, ribose-5P => PRPP (M00005)
  Pentose phosphate pathway, non-oxidative phase, fructose-6P => ribose-5P (M00007)
  Entner-Doudoroff pathway, glucose-6P => glyceraldehyde-3P + pyruvate (M00008)
